Organism: Paramaledivibacter caminithermalis DSM 15212. Proteins placed by automatic annotation (unreviewed entries).

Sub-pathway: L-methionine from S-methyl-5-thio-alpha-D-ribose 1-phosphate
Step 1 of 6: S-methyl-5-thioribose-1-phosphate isomerase (EC 5.3.1.23). Genes: mtnA (SAMN02745912_02022, A0A1M6P526)
  5-(methylsulfanyl)-alpha-D-ribose 1-phosphate = 5-(methylsulfanyl)-D-ribulose 1-phosphate [RHEA:19989]

Not placed at a step:
Other members. Genes: SAMN02745912_01705 (A0A1M6NGL2)

Pathway: L-methionine biosynthesis via salvage pathway (amino-acid biosynthesis) in Paramaledivibacter caminithermalis DSM 15212.
